Lelliottia_amnigena_S34_bc34_testmultiplegenomes (TheMEMOLab/SalmonMicrobialGenomeAtlas_SMGA), a genome-scale metabolic model of Lelliottia amnigena: subsystems with one or two reactions

1. 4-Nitrophenyl phosphate phosphohydrolase
   4-nitrophenyl phosphate(2-) + H2O -> H+ + phosphate + 4-Hydroxynitrobenzene, p-Nitrophenol  (cytosol)
   Genes: Lelliottia_amnigena_S34_bc34__testmultiplegenomes.RAST.CDS.5883 or Lelliottia_amnigena_S34_bc34__testmultiplegenomes.RAST.CDS.5882 or Lelliottia_amnigena_S34_bc34__testmultiplegenomes.RAST.CDS.5884
2. Acylamide aminohydrolase
   Benzamide + H2O -> benzoate + Ammonium  (cytosol)
   Genes: Lelliottia_amnigena_S34_bc34__testmultiplegenomes.RAST.CDS.212 or Lelliottia_amnigena_S34_bc34__testmultiplegenomes.RAST.CDS.5812 or Lelliottia_amnigena_S34_bc34__testmultiplegenomes.RAST.CDS.213
Subsystem: Aminobenzoate degradation

1. Aminobutyraldehyde Dehydrogenase, EC 1.2.1.-, 1.2.1.19, 1.2.1.3
   4-Aminobutanal + H2O + NAD+ -> 4-Aminobutanoate + 2 H+ + NADH  (cytosol)
   Genes: Lelliottia_amnigena_S34_bc34__testmultiplegenomes.RAST.CDS.1910
2. Aspartate 1-Decarboxylase, EC 4.1.1.11, 4.1.1.15
   L-aspartate + H+ -> beta-alanine + CO2  (cytosol)
   Genes: Lelliottia_amnigena_S34_bc34__testmultiplegenomes.RAST.CDS.5722
Subsystem: Beta-alanine metabolism

1. isochorismatase, EC 3.3.2.1
   H2O + Isochorismate -> 2,3-Dihydro-2,3-dihydroxybenzoate + Pyruvate  (cytosol)
   Genes: Lelliottia_amnigena_S34_bc34__testmultiplegenomes.RAST.CDS.157 or Lelliottia_amnigena_S34_bc34__testmultiplegenomes.RAST.CDS.157 or Lelliottia_amnigena_S34_bc34__testmultiplegenomes.RAST.CDS.1017
2. 2,3-dihydro-2,3-dihydroxybenzoate dehydrogenase, EC 1.3.1.28
   2,3-Dihydro-2,3-dihydroxybenzoate + NAD+ <-> 2,3-Dihydroxybenzoate + H+ + NADH  (cytosol)
   Genes: Lelliottia_amnigena_S34_bc34__testmultiplegenomes.RAST.CDS.158
Subsystem: Biosynthesis of siderophore group nonribosomal peptides

1. GTP Cyclohydrolase I, EC 3.5.4.16
   GTP + H2O -> 7,8-dihydroneopterin 3-triphosphate(4-) + Formate + H+  (cytosol)
   Genes: Lelliottia_amnigena_S34_bc34__testmultiplegenomes.RAST.CDS.2860
Subsystem: Tetrahydrobiopterin metabolism

1. Carboxylic Acid Dissociation
   CO2 + H2O <-> H+ + Bicarbonate  (cytosol)
   Genes: (Lelliottia_amnigena_S34_bc34__testmultiplegenomes.RAST.CDS.1112 or Lelliottia_amnigena_S34_bc34__testmultiplegenomes.RAST.CDS.5717) or Lelliottia_amnigena_S34_bc34__testmultiplegenomes.RAST.CDS.4201
Subsystem: Miscellaneous

1. Isopentenyl-Diphosphate D-Isomerase, EC 5.3.3.2
   Isopentenyl diphosphate <-> Dimethylallyl diphosphate  (cytosol)
   Genes: Lelliottia_amnigena_S34_bc34__testmultiplegenomes.RAST.CDS.3694
Subsystem: Squalene and cholesterol synthesis

1. Protein-N(pai)-phosphohistidine:sugar N(pai)-phosphotransferase
   H+ + Protein N-pros-phosphohistidine + L-Sorbose <-> Protein histidine + L-Sorbose 1-phosphate  (cytosol)
   Genes: Lelliottia_amnigena_S34_bc34__testmultiplegenomes.RAST.CDS.2304 or Lelliottia_amnigena_S34_bc34__testmultiplegenomes.RAST.CDS.2302 or Lelliottia_amnigena_S34_bc34__testmultiplegenomes.RAST.CDS.2303
2. Protein-N(pai)-phosphohistidine:sugar N(pai)-phosphotransferase
   galactitol + Protein N-pros-phosphohistidine -> Galactitol 1-phosphate + Protein histidine  (cytosol)
   Genes: Lelliottia_amnigena_S34_bc34__testmultiplegenomes.RAST.CDS.3000 or (Lelliottia_amnigena_S34_bc34__testmultiplegenomes.RAST.CDS.3001 or Lelliottia_amnigena_S34_bc34__testmultiplegenomes.RAST.CDS.5079)
Subsystem: Histone phosphorylation

1. Inorganic Diphosphatase, EC 3.6.1.1
   H2O + Diphosphate -> H+ + 2 phosphate  (cytosol)
   Genes: Lelliottia_amnigena_S34_bc34__testmultiplegenomes.RAST.CDS.1724 or Lelliottia_amnigena_S34_bc34__testmultiplegenomes.RAST.CDS.5375 or Lelliottia_amnigena_S34_bc34__testmultiplegenomes.RAST.CDS.1725
2. Inorganic Triphosphatase, EC 3.6.1.25
   H2O + triphosphate(5-) -> H+ + phosphate + Diphosphate  (cytosol)
   Genes: Lelliottia_amnigena_S34_bc34__testmultiplegenomes.RAST.CDS.3925 or Lelliottia_amnigena_S34_bc34__testmultiplegenomes.RAST.CDS.3926 or Lelliottia_amnigena_S34_bc34__testmultiplegenomes.RAST.CDS.3924
Subsystem: Oxidative phosphorylation

1. RE1944, EC 2.7.7.63, 6.3.1.20
   ATP + Lipoate <-> lipoyl-AMP(1-) + Diphosphate  (cytosol)
   Genes: Lelliottia_amnigena_S34_bc34__testmultiplegenomes.RAST.CDS.5547 or Lelliottia_amnigena_S34_bc34__testmultiplegenomes.RAST.CDS.5546
Subsystem: Lipoate metabolism

1. Selenomethionine Adenosyltransferase, EC 2.5.1.6
   ATP + H2O + selenomethionine -> phosphate + Diphosphate + Se-Adenosylselenomethionine  (cytosol)
   Genes: Lelliottia_amnigena_S34_bc34__testmultiplegenomes.RAST.CDS.3749
2. Selenophosphate Synthase, EC 2.7.9.3
   ATP + H2O + Selenide -> AMP + phosphate + Selenophosphate  (cytosol)
   Genes: Lelliottia_amnigena_S34_bc34__testmultiplegenomes.RAST.CDS.939
Subsystem: Selenoamino acid metabolism